# Lipid metabolism > lipid-A biosynthesis

Organism: Oryza sativa Japonica Group
Source: MapMan bin assignment (MapMan store resource 541)

Lipid metabolism > lipid-A biosynthesis > UDP-N-acetylglucosamine O-acyltransferase (LpxA) (1):
- LOC4324662 (probable acyl-[acyl-carrier-protein]--UDP-N-acetylglucosamine O-acyltransferase, mitochondrial)

Lipid metabolism > lipid-A biosynthesis > UDP-3-O-acyl N-acetylglucosamine deacetylase (LpxC) (1):
LOC4332110

Lipid metabolism > lipid-A biosynthesis > UDP-3-O-(3-hydroxymyristoyl)glucosamine N-acyltransferase (LpxD) (1):
LOC4342346

Lipid metabolism > lipid-A biosynthesis > lipid-A-disaccharide synthase (LpxB) (1):
LOC4327007

Lipid metabolism > lipid-A biosynthesis > tetra-acyl-disaccharide kinase (LpxK) (1):
LOC4342172

Lipid metabolism > lipid-A biosynthesis > 3-deoxy-D-manno-octulosonic acid (Kdo) transferase (KdtA) (1):
- LOC9266107 (probable 3-deoxy-D-manno-octulosonic acid transferase, mitochondrial)

Identifier: 5.6
Parent bin: Lipid metabolism
Child terms with annotated genes: Lipid metabolism > lipid-A biosynthesis > UDP-N-acetylglucosamine O-acyltransferase (LpxA) (1); Lipid metabolism > lipid-A biosynthesis > UDP-3-O-acyl N-acetylglucosamine deacetylase (LpxC) (1); Lipid metabolism > lipid-A biosynthesis > UDP-3-O-(3-hydroxymyristoyl)glucosamine N-acyltransferase (LpxD) (1); Lipid metabolism > lipid-A biosynthesis > lipid-A-disaccharide synthase (LpxB) (1); Lipid metabolism > lipid-A biosynthesis > tetra-acyl-disaccharide kinase (LpxK) (1); Lipid metabolism > lipid-A biosynthesis > 3-deoxy-D-manno-octulosonic acid (Kdo) transferase (KdtA) (1)
